MapMan bin: Protein homeostasis > autophagy > phagophore expansion > ATG8-phosphatidylethanolamine conjugation system
Species: Zea mays
Database: MapMan bin assignment (MapMan store resource 537)
Identifier: 19.3.3.4
Parent bin: Protein homeostasis > autophagy > phagophore expansion
Child terms with annotated genes: Protein homeostasis > autophagy > phagophore expansion > ATG8-phosphatidylethanolamine conjugation system > ubiquitin-fold protein (ATG8) (6); Protein homeostasis > autophagy > phagophore expansion > ATG8-phosphatidylethanolamine conjugation system > ATG8-maturation peptidase (ATG4) (5); Protein homeostasis > autophagy > phagophore expansion > ATG8-phosphatidylethanolamine conjugation system > ATG8-conjugation E2 protein (ATG3) (5)

Protein homeostasis > autophagy > phagophore expansion > ATG8-phosphatidylethanolamine conjugation system > ubiquitin-fold protein (ATG8) (6):
LOC100240698, LOC100240695, LOC100240697, Zm00001d018568, LOC100240696, LOC100240694

Protein homeostasis > autophagy > phagophore expansion > ATG8-phosphatidylethanolamine conjugation system > ATG8-maturation peptidase (ATG4) (5):
Zm00001d035245 LOC103645145 LOC103645750 LOC100240691 Zm00001d009348

Protein homeostasis > autophagy > phagophore expansion > ATG8-phosphatidylethanolamine conjugation system > ATG8-conjugation E2 protein (ATG3) (5):
LOC100240689, LOC103625959, LOC103637461, Zm00001d003156, Zm00001d027651
